Clusters of the STRING functional association network
Organism: Fonticula alba

Cyclin A/B1/B2 associated events during G2/M transition, and Cyclin: H696_05814, H696_02506, H696_01797, H696_00786, H696_00367
Mixed, incl. Anaphase-promoting complex-dependent catabolic process, and Centrosome cycle: H696_05809, H696_03297, H696_03424, H696_02575, H696_02724, H696_03011, H696_02317, H696_01374, H696_01661, H696_02272, H696_00884, H696_00178
Anaphase-promoting complex-dependent catabolic process: H696_05809, H696_02575, H696_02724, H696_02317, H696_01661, H696_00884
NMS complex, and Kinesin motor domain: H696_05813, H696_05140, H696_05170, H696_04371, H696_02296, H696_01029, H696_01639, H696_01350, H696_02423, H696_00887
Kinesin motor domain, and Mitotic spindle assembly: H696_05813, H696_04371, H696_02296, H696_01350, H696_02423
RecF/RecN/SMC, N-terminal, and Condensin complex: H696_05566, H696_05218, H696_05268, H696_04776, H696_04628, H696_03305, H696_02365, H696_00215, H696_01594, H696_01741, H696_00914, H696_00448
Condensin complex: H696_05268, H696_04776, H696_01594, H696_00914, H696_00448
Mixed, incl. MAPK cascade, and Peptidyl-threonine dephosphorylation: H696_05917, H696_06114, H696_05590, H696_04784, H696_04177, H696_02865, H696_02888, H696_02114, H696_02257, H696_01112, H696_01172, H696_02243, H696_01498, H696_00373, H696_00437, H696_01399, H696_00267, H696_00614, H696_00351
Protein kinase CK2 complex, and Plus-end-directed microtubule motor activity: H696_04368, H696_02624, H696_02768, H696_02237, H696_00737, H696_00619
Mixed, incl. Signal transduction by L1, and MAP kinase activity: H696_05917, H696_04177, H696_02114, H696_02257, H696_01112, H696_01172, H696_02243, H696_00373, H696_01399, H696_00267, H696_00614, H696_00351
AMP-binding enzyme, and Chk1/Chk2(Cds1) mediated inactivation of Cyclin B:Cdk1 complex: H696_04399, H696_02104, H696_02103, H696_01709, H696_00418
Mixed, incl. Protein tyrosine kinase activity, and THH1/TOM1/TOM3: H696_04177, H696_02257, H696_01172, H696_02243, H696_00373, H696_00351
Mixed, incl. Homeobox, and Fork head domain: H696_06041, H696_05673, H696_05739, H696_04263, H696_05022, H696_02649, H696_02779, H696_02991, H696_01832, H696_02148, H696_01247, H696_00132, H696_00323, H696_00159, H696_00536, H696_00263, H696_00934
Mixed, incl. Homeobox, and Zinc finger, GATA-type: H696_06041, H696_05673, H696_05739, H696_05022, H696_02649, H696_02991, H696_01247, H696_00132, H696_00536, H696_00263, H696_00934
Zinc finger, GATA-type, and Transcription factor, MADS-box: H696_06041, H696_02649, H696_02991, H696_00536, H696_00934
GTP hydrolysis and joining of the 60S ribosomal subunit: H696_05842, H696_05144, H696_05003, H696_04279, H696_04541, H696_04367, H696_03802, H696_04201, H696_04137, H696_04022, H696_03487, H696_03537, H696_03541, H696_03586, H696_02580, H696_02693, H696_03009, H696_03048, H696_03140, H696_03126, H696_03021, H696_02867, H696_02228, H696_02470, H696_02974, H696_02084, H696_03007, H696_02289, H696_01521, H696_01738, H696_00091, H696_00090, H696_01602, H696_01301, H696_00040, H696_00116, H696_00207, H696_00246, H696_00306, H696_00391, H696_00468, H696_00516, H696_00247, H696_00945, H696_00916
Mixed, incl. Signal transduction by L1, and PB1 domain: H696_05917, H696_02114, H696_01112, H696_01399, H696_00267, H696_00614
Zinc-binding ribosomal protein, and Cytosolic large ribosomal subunit: H696_05031, H696_03873, H696_03924, H696_02782, H696_01916, H696_02021, H696_01033, H696_01548, H696_02408, H696_01408, H696_01694, H696_00464
Mixed, incl. Ribosomal protein L2, domain 2, and Ribosomal protein S2: H696_04073, H696_02653, H696_02297, H696_01918, H696_02120, H696_00388
Cytoplasmic translational initiation: H696_05595, H696_05663, H696_04886, H696_04974, H696_04637, H696_03738, H696_04062, H696_02621, H696_02868, H696_03402, H696_03086, H696_03196, H696_01901, H696_02135, H696_02196, H696_01539, H696_00622
Eukaryotic translation initiation factor 3 complex: H696_05595, H696_05663, H696_04886, H696_04974, H696_04637, H696_03738, H696_04062, H696_02868, H696_03086, H696_01901, H696_02196, H696_01539
Formation of translation preinitiation complex, and Translation initiation factor 1A (eIF-1A): H696_02621, H696_03402, H696_03196, H696_02135, H696_00622
Organellar ribosome, and Translation elongation factor activity: H696_09001, H696_09011, H696_09017, H696_09013, H696_05609, H696_09012, H696_05515, H696_05914, H696_05335, H696_05255, H696_05468, H696_05495, H696_04890, H696_05221, H696_04351, H696_04487, H696_04844, H696_04483, H696_04985, H696_03855, H696_04148, H696_04169, H696_04482, H696_04485, H696_03335, H696_03605, H696_03467, H696_02792, H696_03343, H696_03349, H696_03010, H696_03018, H696_03061, H696_02116, H696_02127, H696_01967, H696_01080, H696_02239, H696_03158, H696_02517, H696_01157, H696_01224, H696_02507, H696_00114, H696_00117, H696_00126, H696_00231, H696_00318, H696_01450, H696_00216, H696_01740, H696_00785, H696_00206, H696_00770, H696_00613
Organellar ribosome, and Translation elongation factor activity: H696_09001, H696_09011, H696_09017, H696_09013, H696_05609, H696_09012, H696_05515, H696_05914, H696_05335, H696_05255, H696_05468, H696_05495, H696_04890, H696_05221, H696_04351, H696_04487, H696_04844, H696_04483, H696_03855, H696_04148, H696_04169, H696_04482, H696_03605, H696_03467, H696_02792, H696_03343, H696_03349, H696_03010, H696_03018, H696_03061, H696_02116, H696_02127, H696_01967, H696_01080, H696_02239, H696_03158, H696_02517, H696_01157, H696_01224, H696_02507, H696_00114, H696_00117, H696_00231, H696_00318, H696_00216, H696_01740, H696_00785, H696_00206, H696_00770, H696_00613
Organellar ribosome, and Translation elongation factor activity: H696_09001, H696_09011, H696_09017, H696_09013, H696_05609, H696_09012, H696_05515, H696_05914, H696_05335, H696_05255, H696_05468, H696_05495, H696_04890, H696_05221, H696_04351, H696_04844, H696_03855, H696_04148, H696_04169, H696_03605, H696_03467, H696_02792, H696_03343, H696_03349, H696_03010, H696_03018, H696_03061, H696_02127, H696_01967, H696_01080, H696_02239, H696_03158, H696_02517, H696_01157, H696_02507, H696_00114, H696_00117, H696_00231, H696_00318, H696_00216, H696_01740, H696_00785, H696_00206, H696_00770, H696_00613
Organellar ribosome, and Ribosomal protein: H696_09001, H696_09011, H696_09017, H696_09013, H696_09012, H696_05515, H696_05914, H696_05335, H696_05255, H696_05468, H696_04890, H696_05221, H696_03855, H696_04148, H696_03467, H696_03343, H696_03349, H696_03010, H696_03018, H696_03061, H696_02127, H696_01080, H696_03158, H696_02517, H696_01157, H696_02507, H696_00114, H696_00117, H696_00231, H696_00318, H696_00216, H696_01740, H696_00770, H696_00613
Organellar ribosome, and Ribosomal protein L5: H696_09001, H696_09013, H696_09012, H696_05515, H696_05914, H696_05335, H696_05468, H696_04890, H696_05221, H696_03855, H696_04148, H696_03467, H696_03343, H696_03349, H696_03010, H696_03018, H696_03061, H696_02127, H696_01080, H696_01157, H696_02507, H696_00114, H696_00117, H696_00231, H696_00318, H696_00216, H696_01740, H696_00770
Organellar small ribosomal subunit, and Organellar large ribosomal subunit: H696_09001, H696_09013, H696_05515, H696_05468, H696_05221, H696_03343, H696_03061, H696_01080, H696_02507, H696_00117, H696_01740, H696_00770
Mixed, incl. Ribosomal protein S9, and Ribosomal protein L3: H696_05515, H696_05221, H696_01080, H696_00117, H696_01740, H696_00770
Organellar small ribosomal subunit: H696_09001, H696_09013, H696_05468, H696_03343, H696_03061
Mixed, incl. Organellar large ribosomal subunit, and K homology domain superfamily, prokaryotic type: H696_05914, H696_05335, H696_04890, H696_03855, H696_03467, H696_03349, H696_03010, H696_02127, H696_01157, H696_00114, H696_00231, H696_00318
Organellar large ribosomal subunit: H696_05495, H696_04351, H696_04844, H696_02792, H696_00785, H696_00206
Mixed, incl. Ribosomal protein S10, and GTP biosynthetic process: H696_05563, H696_03317, H696_02356, H696_02143, H696_02422
Mixed, incl. GTP1/OBG, conserved site, and ABC-transporter extension domain: H696_05553, H696_05352, H696_04387, H696_02505, H696_00255, H696_00288, H696_00574
The phototransduction cascade, and Zinc chaperone CobW-like, C-terminal: H696_03608, H696_02775, H696_01535, H696_00849, H696_00911
Mixed, incl. Ribosomal large subunit biogenesis, and Circularly permuted (CP)-type guanine nucleotide-binding (G) domain: H696_06371, H696_05328, EIF6, H696_05220, H696_04763, H696_04927, H696_05211, H696_04530, H696_04370, H696_04599, H696_04436, H696_04532, H696_03741, H696_03940, H696_04010, H696_03853, H696_04607, H696_04612, H696_03420, H696_03495, H696_02620, H696_02713, H696_03476, H696_04099, H696_02797, H696_03594, H696_02962, H696_03112, H696_02216, H696_01118, H696_03199, H696_02044, H696_01260, H696_01413, H696_01633, H696_01668, H696_01804, H696_00445, H696_00014, H696_01371, H696_00195, H696_00592, H696_00282, H696_00732, H696_00756, H696_00394, H696_00826, H696_00529, H696_00124, H696_00326, H696_00814, H696_00876
Preribosome, large subunit precursor, and Ribosomal large subunit biogenesis: H696_06371, H696_05328, EIF6, H696_04763, H696_04927, H696_05211, H696_04530, H696_04370, H696_04599, H696_04532, H696_03741, H696_03940, H696_03853, H696_04607, H696_03420, H696_03495, H696_02620, H696_02713, H696_03476, H696_04099, H696_03594, H696_02962, H696_02216, H696_01118, H696_02044, H696_01260, H696_01413, H696_01668, H696_01804, H696_00445, H696_00014, H696_01371, H696_00195, H696_00756, H696_00394, H696_00826, H696_00529, H696_00326, H696_00814, H696_00876
Mixed, incl. Preribosome, large subunit precursor, and Circularly permuted (CP)-type guanine nucleotide-binding (G) domain: H696_06371, H696_05328, EIF6, H696_05211, H696_04530, H696_04370, H696_04599, H696_04532, H696_03940, H696_03853, H696_04607, H696_03420, H696_03495, H696_02620, H696_03476, H696_04099, H696_03594, H696_02962, H696_01118, H696_02044, H696_01260, H696_01413, H696_01668, H696_01804, H696_00445, H696_01371, H696_00756, H696_00394, H696_00826, H696_00529, H696_00326, H696_00814, H696_00876
Preribosome, large subunit precursor, and Brix domain: H696_06371, H696_05211, H696_04530, H696_04370, H696_04599, H696_04532, H696_03940, H696_03853, H696_04607, H696_03420, H696_02620, H696_03476, H696_02962, H696_01118, H696_02044, H696_01260, H696_01668, H696_00394, H696_00826, H696_00529, H696_00876
Mixed, incl. Preribosome, large subunit precursor, and Carbon fixation in photosynthetic organisms: H696_05211, H696_04530, H696_04370, H696_04599, H696_04532, H696_03853, H696_04607, H696_03420, H696_02620, H696_03476, H696_02962, H696_01118, H696_02044, H696_01260, H696_00826, H696_00876
